Purine metabolism in Halostagnicola larsenii XH-48
Subsystem of KBase model GCF_000517625.1, a genome-scale metabolic model of Halostagnicola larsenii XH-48. It holds 42 reactions and 33 genes.
The model file names no subsystems; reactions are grouped by the subsystem or pathway that their identifiers have in BiGG, VMH, KEGG or MetaCyc, so a group may be only a fragment of its pathway.

reaction | equation | compartment | EC | gene rule | PMID
ATP:AMP phosphotransferase | ATP + AMP + H+ <-> 2 ADP | cytosol | 2.7.4.3 | HALLA_RS10285 | -
1-(5-Phospho-D-ribosyl)-5-amino-4-imidazolecarboxylate carboxy-lyase | H+ + 5'-Phosphoribosyl-4-carboxy-5-aminoimidazole -> CO2 + AIR | cytosol | 4.1.1.21 | (HALLA_RS04070 and HALLA_RS04075) or HALLA_RS04075 or HALLA_RS04070 | -
2-(Formamido)-N1-(5-phosphoribosyl)acetamidine cyclo-ligase (ADP-forming) | ATP + 5'-Phosphoribosylformylglycinamidine <-> ADP + Phosphate + H+ + AIR | cytosol | 6.3.3.1 | purM | -
2'-Deoxyguanosine 5'-monophosphate phosphohydrolase | H2O + dGMP -> Phosphate + Deoxyguanosine | cytosol | 3.1.3.5 | HALLA_RS07205 | -
rxn04457 | 5-Hydroxy-2-oxo-4-ureido-2,5-dihydro-1H-imidazole-5-carboxylate -> CO2 + (R)-Allantoin | cytosol | - | - | -
5-phosphoribosylamine:diphosphate phospho-alpha-D-ribosyltransferase (glutamate-amidating) | H2O + L-Glutamine + PRPP -> PPi + L-Glutamate + H+ + 5-Phosphoribosylamine | cytosol | 2.4.2.14 | purF | -
5-Phospho-D-ribosylamine:glycine ligase (ADP-forming) | ATP + Glycine + 5-Phosphoribosylamine -> ADP + Phosphate + H+ + GAR | cytosol | 6.3.4.13 | purD | -
10-Formyltetrahydrofolate:5'-phosphoribosylglycinamide formyltransferase | 10-Formyltetrahydrofolate + GAR -> H+ + Tetrahydrofolate + N-Formyl-GAR | cytosol | 2.1.2.2 | - | -
10-Formyltetrahydrofolate:5'-phosphoribosyl-5-amino-4-imidazolecarboxamide formyltransferase | 10-Formyltetrahydrofolate + AICAR <-> Tetrahydrofolate + FAICAR | cytosol | 2.1.2.3 | purH | -
IMP 1,2-hydrolase (decyclizing) | H2O + IMP <-> FAICAR | cytosol | 2.1.2.3, 3.5.4.10 | purH or HALLA_RS13815 | -
5'-Phosphoribosylformylglycinamide:L-glutamine amido-ligase (ADP-forming) | H2O + ATP + L-Glutamine + N-Formyl-GAR -> ADP + Phosphate + L-Glutamate + H+ + 5'-Phosphoribosylformylglycinamidine | cytosol | 6.3.5.3 | purL and purS and purQ | -
ATP:GDP phosphotransferase | ATP + GDP <-> ADP + GTP | cytosol | 2.7.4.6 | ndk | -
Adenosine 5'-monophosphate phosphohydrolase | H2O + AMP -> Phosphate + Adenosine | cytosol | 3.1.3.5 | HALLA_RS07205 | -
Adenosine ribohydrolase | H2O + Adenosine <-> D-Ribose + Adenine | cytosol | 3.2.2.1, 3.2.2.7, 3.2.2.8 | HALLA_RS06255 and HALLA_RS03260 | -
Xanthosine ribohydrolase | H2O + Xanthosine <-> D-Ribose + XAN | cytosol | 3.2.2.1, 3.2.2.8 | HALLA_RS06255 and HALLA_RS03260 | -
Inosine ribohydrolase | H2O + Inosine <-> D-Ribose + HYXN | cytosol | 3.2.2.1, 3.2.2.2, 3.2.2.8 | HALLA_RS06255 and HALLA_RS03260 | -
Guanosine ribohydrolase | H2O + Guanosine <-> D-Ribose + Guanine | cytosol | 3.2.2.1, 3.2.2.8 | HALLA_RS06255 and HALLA_RS03260 | -
GMP:diphosphate 5-phospho-alpha-D-ribosyltransferase | PRPP + Guanine -> PPi + H+ + GMP | cytosol | 2.4.2.22, 2.4.2.7, 2.4.2.8 | HALLA_RS03020 | -
Guanosine 5'-monophosphate phosphohydrolase | H2O + GMP -> Phosphate + Guanosine | cytosol | 3.1.3.5 | HALLA_RS07205 | -
ATP:GMP phosphotransferase | ATP + H+ + GMP -> ADP + GDP | cytosol | 2.7.4.8 | - | -
XMP:pyrophosphate phosphoribosyltransferase | PRPP + XAN -> PPi + H+ + XMP | cytosol | 2.4.2.22, 2.4.2.8 | HALLA_RS03020 | -
Xanthosine-5'-phosphate:L-glutamine amido-ligase (AMP-forming) | H2O + ATP + L-Glutamine + XMP -> PPi + AMP + L-Glutamate + 3 H+ + GMP | cytosol | 6.3.5.2 | HALLA_RS05365 | -
Xanthosine 5'-phosphate phosphohydrolase | H2O + XMP -> Phosphate + Xanthosine | cytosol | 3.1.3.5 | HALLA_RS07205 | -
IMP:NAD+ oxidoreductase | H2O + NAD + IMP <-> NADH + H+ + XMP | cytosol | 1.1.1.205 | guaB | -
AMP:diphosphate phospho-D-ribosyltransferase | PRPP + Adenine -> PPi + AMP + H+ | cytosol | 2.4.2.7, 2.4.2.8 | hpt and hpt | -
IMP:L-aspartate ligase (GDP-forming) | GTP + L-Aspartate + IMP -> Phosphate + GDP + 2 H+ + Adenylosuccinate | cytosol | 6.3.4.4 | HALLA_RS04815 and HALLA_RS04805 | -
N6-(1,2-dicarboxyethyl)AMP AMP-lyase (fumarate-forming) | Adenylosuccinate <-> AMP + Fumarate | cytosol | 4.3.2.2 | purB | -
1-(5'-Phosphoribosyl)-5-amino-4-(N-succinocarboxamide)-imidazole AMP-lyase | SAICAR <-> H+ + Fumarate + AICAR | cytosol | 4.3.2.2 | purB | -
Inosine 5'-monophosphate phosphohydrolase | H2O + IMP -> Phosphate + Inosine | cytosol | 3.1.3.5, 3.1.3.99 | HALLA_RS07205 | -
1-(5-Phosphoribosyl)-5-amino-4-carboxyimidazole:L-aspartate ligase (ADP-forming) | ATP + L-Aspartate + 5'-Phosphoribosyl-4-carboxy-5-aminoimidazole -> ADP + Phosphate + H+ + SAICAR | cytosol | 6.3.2.6 | HALLA_RS01900 | -
ATP:IDP phosphotransferase | ATP + IDP <-> ADP + ITP | cytosol | 2.7.4.6 | ndk | -
ATP:dGDP phosphotransferase | ATP + dGDP <-> ADP + dGTP | cytosol | 2.7.4.6 | ndk | -
ADPribose ribophosphohydrolase | H2O + ADPribose -> AMP + 2 H+ + ribose-5-phosphate | cytosol | 3.6.1.-, 3.6.1.13, 3.6.1.21 | HALLA_RS03215 and HALLA_RS12875 | -
ATP:sulfate adenylyltransferase | ATP + Sulfate <-> PPi + APS | cytosol | 2.7.7.4 | HALLA_RS07870 | -
ATP:adenylylsulfate 3'-phosphotransferase | ATP + APS <-> ADP + 3-phosphoadenylylsulfate + H+ | cytosol | 2.7.1.25 | cysC | -
ATP diphosphate-lyase (cyclizing; 3',5'-cyclic-AMP-forming) | ATP -> PPi + H+ + cAMP | cytosol | 4.6.1.1 | cyaB or cyaB | -
Urea amidohydrolase | H2O + 2 H+ + Urea -> CO2 + 2 NH3 | cytosol | 3.5.1.5 | (HALLA_RS05540 and HALLA_RS05550 and ureC) or (ureG and HALLA_RS05560) | -
ATP:dAMP phosphotransferase | ATP + H+ + dAMP <-> ADP + dADP | cytosol | 2.7.4.11, 2.7.4.3 | HALLA_RS10285 | -
ATP:dADP phosphotransferase | ATP + dADP <-> ADP + dATP | cytosol | 2.7.4.6 | ndk | -
2'-Deoxyadenosine 5'-monophosphate phosphohydrolase | H2O + dAMP -> Phosphate + Deoxyadenosine | cytosol | 3.1.3.5 | HALLA_RS07205 | -
2'-Deoxyguanosine 5'-triphosphate:oxydized-thioredoxin 2'-oxidoreductase | GTP + trdrd -> H2O + dGTP + trdox | cytosol | 1.17.4.2 | - | -
2'-Deoxyadenosine 5'-triphosphate:oxydized-thioredoxin 2'-oxidoreductase | ATP + trdrd -> H2O + dATP + trdox | cytosol | 1.17.4.2 | - | -